AGORA2 Lactobacillus animalis ERR2221125: genome-scale metabolic model of Lactobacillus animalis ERR2221125 (version 2.01)
AGORA2 reconstructs the metabolism of human-associated microbes: drafts from KBase/ModelSEED refined with the DEMETER pipeline (Heinken et al. 2023, PMID 36658342).

The model has 959 reactions, 896 metabolites and 513 genes. Metabolites by compartment: cytoplasm 771, extracellular 125.
Reactions are grouped by the subsystem they have in other AGORA2 strains.

Subsystems (reactions, genes):
- Glycerophospholipid metabolism: 140, 14
- Exchange/demand reaction: 137, 108
- Transport, extracellular: 132, 95
- Fatty acid synthesis: 98, 5
- Nucleotide interconversion: 50, 28
- Cell wall biosynthesis: 46, 21
- Glycolysis/gluconeogenesis: 27, 30
- Pyrimidine synthesis: 23, 14
- Starch and sucrose metabolism: 19, 11
- Peptide metabolism: 18, 2
- Pentose phosphate pathway: 16, 14
- Ubiquinone and other terpenoid-quinone biosynthesis: 15, 2
- Pyruvate metabolism: 13, 18
- Aminosugar metabolism: 13, 15
- Methionine and cysteine metabolism: 13, 11
- Purine synthesis: 11, 13
- Folate metabolism: 11, 7
- Terpenoid backbone biosynthesis: 11, 2
- NAD metabolism: 9, 6
- Purine catabolism: 8, 9
- Arginine and proline metabolism: 8, 14
- Valine, leucine, and isoleucine metabolism: 8, 4
- Alanine and aspartate metabolism: 8, 9
- Vitamin B6 metabolism: 7, 5
- CoA synthesis: 7, 5
- Glycine, serine, alanine, and threonine metabolism: 7, 6
- Respiration: 7, 11
- Fructose and mannose metabolism: 7, 7
- Citric acid cycle: 7, 3
- Galactose metabolism: 7, 8
- Vitamin B12 metabolism: 6, 0
- Squalene and cholesterol synthesis: 5, 5
- Plant polysaccharide degradation: 5, 4
- Nucleotide salvage pathway: 4, 4
- Lysine metabolism: 4, 3
- Pyrimidine catabolism: 4, 3
- Cholesterol metabolism: 4, 3
- Vitamin B2 metabolism: 4, 4
- Glutathione metabolism: 3, 5
- Glutamate metabolism: 3, 3
- Inositol phosphate metabolism: 3, 1
- Propanoate metabolism: 3, 5
- Benzoate degradation: 2, 2
- Pentose and glucuronate interconversions: 2, 2
- Butanoate metabolism: 2, 2
- Urea cycle: 2, 1
- Lipopolysaccharide biosynthesis: 2, 2
- Thiamine metabolism: 2, 3
- Aminobenzoate degradation: 1, 1
- Fatty acid oxidation: 1, 2
- Ascorbate and aldarate metabolism: 1, 1
- Biotin metabolism: 1, 4
- Heme synthesis: 1, 1
- tRNA Charging: 1, 1
- Glyoxylate and dicarboxylate metabolism: 1, 1
- Oxidative phosphorylation: 1, 1
- Tryptophan metabolism: 1, 1
- Lipoate metabolism: 1, 1
- ROS detoxification: 1, 2
- Others: 1, 1
- Sulfur metabolism: 1, 3
- Tyrosine metabolism: 1, 3
- Unassigned: 1, 1
- Reactions with no subsystem: 1, 0